Photobacterium_phosphoreum_MAG_01_testmultiplegenomes (TheMEMOLab/SalmonMicrobialGenomeAtlas_SMGA), a genome-scale metabolic model of Photobacterium phosphoreum: subsystems with one or two reactions

- (S)-3-hydroxybutanoyl-CoA(4-) ⇌ (R)-3-hydroxybutanoyl-CoA(4-) in the cytosol. (S)-3-Hydroxybutanoyl-coa[c] 3-epimerase, encoded by Photobacterium_phosphoreum_MAG_01__testmultiplegenomes.RAST.CDS.854.
Subsystem: Butanoate metabolism

- D-ribulose 5-phosphate(2-) ⇌ D-Arabinose 5-phosphate in the cytosol. arabinose-5-phosphate isomerase (EC 5.3.1.13), no gene assigned.
- ATP + D-ribulose 5-phosphate(2-) ⇌ ADP + proton + D-Ribulose 1,5-bisphosphate in the cytosol. ATP:D-ribulose-5-phosphate 1-phosphotransferase, encoded by Photobacterium_phosphoreum_MAG_01__testmultiplegenomes.RAST.CDS.227.
Subsystem: Pentose and glucuronate interconversions

- 2 Acetyl-CoA ⇌ Acetoacetyl-CoA + Coenzyme A in the cytosol. Acetyl Coenzyme A C-Acetyltransferase (EC 2.3.1.9), encoded by Photobacterium_phosphoreum_MAG_01__testmultiplegenomes.RAST.CDS.855.
Subsystem: Tryptophan metabolism

- D-Fructose 1-phosphate ⇌ Dihydroxyacetone phosphate + D-Glyceraldehyde in the cytosol. D-Fructose 1-Phosphate D-Glyceraldehyde-3-Phosphate-Lyase (EC 4.1.2.13), encoded by Photobacterium_phosphoreum_MAG_01__testmultiplegenomes.RAST.CDS.330.
Subsystem: Fructose and mannose metabolism

- dTTP + D-Glucose 1-phosphate + proton → dTDP-glucose(2-) + Diphosphate in the cytosol. Glucose-1-Phosphate Thymidylyltransferase (EC 2.7.7.24), no gene assigned.
- dTDP-glucose(2-) → dTDP-4-dehydro-6-deoxy-alpha-D-glucose(2-) + Water in the cytosol. DTDPglucose 4, 6-Dehydratase (EC 4.2.1.46), encoded by Photobacterium_phosphoreum_MAG_01__testmultiplegenomes.RAST.CDS.144.
Subsystem: Nucleotide sugar metabolism

- D-Glucose 1-phosphate + proton + UTP ⇌ Diphosphate + UDPglucose in the cytosol. UTP-Glucose-1-Phosphate Uridylyltransferase, no gene assigned.
Subsystem: Galactose metabolism

- Carbon dioxide + Water ⇌ proton + Bicarbonate in the cytosol. Carboxylic Acid Dissociation, encoded by Photobacterium_phosphoreum_MAG_01__testmultiplegenomes.RAST.CDS.1027 or Photobacterium_phosphoreum_MAG_01__testmultiplegenomes.RAST.CDS.387.
Subsystem: Miscellaneous

- Isopentenyl diphosphate ⇌ Dimethylallyl diphosphate in the cytosol. Isopentenyl-Diphosphate D-Isomerase (EC 5.3.3.2), encoded by Photobacterium_phosphoreum_MAG_01__testmultiplegenomes.RAST.CDS.1057.
Subsystem: Squalene and cholesterol synthesis

- Nicotinamide adenine dinucleotide - reduced + 2 Nitric oxide + 2 O2 → proton + Nicotinamide adenine dinucleotide + 2 Nitrate in the cytosol. nitric oxide dioxygenase (EC 1.14.12.17), encoded by Photobacterium_phosphoreum_MAG_01__testmultiplegenomes.RAST.CDS.312.
- Nicotinamide adenine dinucleotide phosphate - reduced + 2 Nitric oxide + 2 O2 → proton + Nicotinamide adenine dinucleotide phosphate + 2 Nitrate in the cytosol. nitric oxide dioxygenase (EC 1.14.12.17), encoded by Photobacterium_phosphoreum_MAG_01__testmultiplegenomes.RAST.CDS.312.
Subsystem: Nitrogen metabolism

- Water + Diphosphate → proton + 2 hydrogenphosphate in the cytosol. Inorganic Diphosphatase (EC 3.6.1.1), encoded by Photobacterium_phosphoreum_MAG_01__testmultiplegenomes.RAST.CDS.1125.
- Water + triphosphate(5-) → proton + hydrogenphosphate + Diphosphate in the cytosol. Inorganic Triphosphatase (EC 3.6.1.25), encoded by Photobacterium_phosphoreum_MAG_01__testmultiplegenomes.RAST.CDS.1069.
Subsystem: Oxidative phosphorylation

- galactitol + Protein N-pros-phosphohistidine → Galactitol 1-phosphate + Protein histidine in the cytosol. Protein-N(pai)-phosphohistidine:sugar N(pai)-phosphotransferase, encoded by Photobacterium_phosphoreum_MAG_01__testmultiplegenomes.RAST.CDS.1133.
Subsystem: Histone phosphorylation

- ATP + Water + selenomethionine → hydrogenphosphate + Diphosphate + Se-Adenosylselenomethionine in the cytosol. Selenomethionine Adenosyltransferase (EC 2.5.1.6), encoded by Photobacterium_phosphoreum_MAG_01__testmultiplegenomes.RAST.CDS.776.
- ATP + Water + Selenide → AMP + hydrogenphosphate + Selenophosphate in the cytosol. Selenophosphate Synthase (EC 2.7.9.3), encoded by Photobacterium_phosphoreum_MAG_01__testmultiplegenomes.RAST.CDS.554.
Subsystem: Selenoamino acid metabolism

- Hydrogen peroxide + Reduced thioredoxin → 2 Water + Oxidized thioredoxin in the cytosol. hydrogen peroxide reductase (thioredoxin) (EC 1.11.1.15, 1.11.1.16), encoded by Photobacterium_phosphoreum_MAG_01__testmultiplegenomes.RAST.CDS.651.
Subsystem: ROS detoxification

- Water + Peptide-L-methionine + Oxidized thioredoxin ⇌ Peptide-L-methionine (R)-S-oxide + Reduced thioredoxin in the cytosol. Peptide-methionine thioredoxin-disulfide S-oxidoreductase, encoded by Photobacterium_phosphoreum_MAG_01__testmultiplegenomes.RAST.CDS.562.
Subsystem: Others

- Water + UDPglucose → D-Glucose 1-phosphate + 2 proton + UMP in the cytosol. UDPglucose Pyrophosphohydrolase (EC 3.6.1.45, 3.6.1.8, 3.6.1.9), encoded by Photobacterium_phosphoreum_MAG_01__testmultiplegenomes.RAST.CDS.250.
Subsystem: Starch and sucrose metabolism

- Propinol adenylate + Coenzyme A ⇌ AMP + proton + Propanoyl-CoA in the cytosol. Propinol Adenylate:Coa Ligase (AMP-Forming) Ec:6.2.1.17 Ec:6.2.1.1, encoded by Photobacterium_phosphoreum_MAG_01__testmultiplegenomes.RAST.CDS.407.
- ATP + D-glycerate → 3-Phospho-D-glycerate + ADP + proton in the cytosol. ATP:(R)-Glycerate 3-Phosphotransferase Ec:2.7.1.31, encoded by Photobacterium_phosphoreum_MAG_01__testmultiplegenomes.RAST.CDS.1038.
Subsystem: Unassigned

- N-[(R)-pantothenoyl]-L-cysteinate + ATP ⇌ N-((R)-4-Phosphopantothenoyl)-L-cysteine + ADP + proton in the cytosol. ATP:Pantothenate 4-Phosphotransferase (EC 2.7.1.33), encoded by Photobacterium_phosphoreum_MAG_01__testmultiplegenomes.RAST.CDS.475.
Subsystem: CoA catabolism